Organism: Zostera marina
Source: MapMan bin assignment (PLAZA 5.0)

Genes assigned to this bin (2):
- Zosma01g03210
- Zosma05g06150

MapMan bin: Photosynthesis > photorespiration > glycine decarboxylase complex > glycine dehydrogenase component P-protein
Identifier: 1.3.4.1
Parent bin: Photosynthesis > photorespiration > glycine decarboxylase complex
